Organism: Chryseobacterium arachidis. Proteins placed by automatic annotation (unreviewed entries).

Member: glycine hydroxymethyltransferase (EC 2.1.2.1). Genes: glyA (SAMN05443633_12160, A0A1M5M9T5)
  (6R)-5,10-methylene-5,6,7,8-tetrahydrofolate + glycine + H2O = (6S)-5,6,7,8-tetrahydrofolate + L-serine [RHEA:15481]
Member: methylenetetrahydrofolate reductase (NADH) (EC 1.5.1.54); methylenetetrahydrofolate reductase [NAD(P)H] (EC 1.5.1.20). Genes: SAMN05443633_102131 (A0A1M4WTD9)
  (6S)-5-methyl-5,6,7,8-tetrahydrofolate + NAD(+) = (6R)-5,10-methylene-5,6,7,8-tetrahydrofolate + NADH + H(+) [RHEA:19821]
Member: methylenetetrahydrofolate dehydrogenase (NADP(+)) (EC 1.5.1.5); methenyltetrahydrofolate cyclohydrolase (EC 3.5.4.9). Genes: folD (SAMN05443633_106143, A0A1M5E991)
  (6R)-5,10-methylene-5,6,7,8-tetrahydrofolate + NADP(+) = (6R)-5,10-methenyltetrahydrofolate + NADPH [RHEA:22812]
  (6R)-5,10-methenyltetrahydrofolate + H2O = (6R)-10-formyltetrahydrofolate + H(+) [RHEA:23700]

Pathway: tetrahydrofolate interconversion (one-carbon metabolism) in Chryseobacterium arachidis.
